# Terpenoid backbone biosynthesis - Phenylobacterium montanum
KEGG pathway caul00900
Organism: Phenylobacterium montanum (Prokaryotes > Bacteria > Alphaproteobacteria > Phenylobacterium)
Projected from a reference pathway through KEGG orthologs, so not all of it need apply to this organism.
Class: Metabolism > Metabolism of terpenoids and polyketides

Terpenoids, also known as isoprenoids, are a large class of natural products consisting of isoprene (C5) units. There are two biosynthetic pathways, the mevalonate pathway and the non-mevalonate pathway or the MEP/DOXP pathway, for the terpenoid building blocks: isopentenyl diphosphate (IPP) and dimethylallyl diphosphate (DMAPP). The action of prenyltransferases then generates higher-order building blocks: geranyl diphosphate (GPP), farsenyl diphosphate (FPP), and geranylgeranyl diphosphate (GGPP), which are the precursors of monoterpenoids (C10), sesquiterpenoids (C15), and diterpenoids (C20), respectively. Condensation of these building blocks gives rise to the precursors of sterols (C30) and carotenoids (C40). The MEP/DOXP pathway is absent in higher animals and fungi, but in green plants the MEP/DOXP and mevalonate pathways co-exist in separate cellular compartments. The MEP/DOXP pathway, operating in the plastids, is responsible for the formation of essential oil monoterpenes and linalyl acetate, some sesquiterpenes, diterpenes, and carotenoids and phytol. The mevalonate pathway, operating in the cytosol, gives rise to triterpenes, sterols, and most sesquiterpenes.

## C5 isoprenoid biosynthesis, non-mevalonate pathway (module M00096, partly present)
1. D-Glyceraldehyde 3-phosphate + Pyruvate <=> 1-Deoxy-D-xylulose 5-phosphate. Pyruvate + D-Glyceraldehyde 3-phosphate <=> 1-Deoxy-D-xylulose 5-phosphate + CO2 (R05636, EC 2.2.1.7). Catalysed by 1-deoxy-D-xylulose-5-phosphate synthase: KCG34_22710.
2. 1-Deoxy-D-xylulose 5-phosphate => 2-C-Methyl-D-erythritol 4-phosphate. 2-C-Methyl-D-erythritol 4-phosphate + NADP+ <=> 1-Deoxy-D-xylulose 5-phosphate + NADPH + H+ (R05688, EC 1.1.1.267). Catalysed by 1-deoxy-D-xylulose-5-phosphate reductoisomerase: dxr (KCG34_01075).
3. 2-C-Methyl-D-erythritol 4-phosphate => 4-(Cytidine 5'-diphospho)-2-C-methyl-D-erythritol. 2-C-Methyl-D-erythritol 4-phosphate + CTP <=> 4-(Cytidine 5'-diphospho)-2-C-methyl-D-erythritol + Diphosphate (R05633, EC 2.7.7.60). Catalysed by 2-C-methyl-D-erythritol 4-phosphate cytidylyltransferase / 2-C-methyl-D-erythritol 2,4-cyclodiphosphate synthase: KCG34_03015.
4. 4-(Cytidine 5'-diphospho)-2-C-methyl-D-erythritol => 2-Phospho-4-(cytidine 5'-diphospho)-2-C-methyl-D-erythritol. 4-(Cytidine 5'-diphospho)-2-C-methyl-D-erythritol + ATP <=> 2-Phospho-4-(cytidine 5'-diphospho)-2-C-methyl-D-erythritol + ADP (R05634, EC 2.7.1.148). Catalysed by 4-diphosphocytidyl-2-C-methyl-D-erythritol kinase: KCG34_01625.
5. 2-Phospho-4-(cytidine 5'-diphospho)-2-C-methyl-D-erythritol => 2-C-Methyl-D-erythritol 2,4-cyclodiphosphate. 2-Phospho-4-(cytidine 5'-diphospho)-2-C-methyl-D-erythritol <=> 2-C-Methyl-D-erythritol 2,4-cyclodiphosphate + CMP (R05637, EC 4.6.1.12). Catalysed by 2-C-methyl-D-erythritol 4-phosphate cytidylyltransferase / 2-C-methyl-D-erythritol 2,4-cyclodiphosphate synthase: KCG34_03015.
6. 2-C-Methyl-D-erythritol 2,4-cyclodiphosphate => 1-Hydroxy-2-methyl-2-butenyl 4-diphosphate. 2-C-Methyl-D-erythritol 2,4-cyclodiphosphate + 2 Reduced ferredoxin <=> 1-Hydroxy-2-methyl-2-butenyl 4-diphosphate + H2O + 2 Oxidized ferredoxin (R08689, EC 1.17.7.1). Catalysed by (E)-4-hydroxy-3-methylbut-2-enyl-diphosphate synthase: ispG (KCG34_20615). Alternatively: 1-Hydroxy-2-methyl-2-butenyl 4-diphosphate + H2O + Oxidized flavodoxin <=> 2-C-Methyl-D-erythritol 2,4-cyclodiphosphate + Reduced flavodoxin (R10859, EC 1.17.7.3). Catalysed by (E)-4-hydroxy-3-methylbut-2-enyl-diphosphate synthase: ispG.
7. 1-Hydroxy-2-methyl-2-butenyl 4-diphosphate => Isopentenyl diphosphate. 1-Hydroxy-2-methyl-2-butenyl 4-diphosphate + 2 Reduced ferredoxin + 2 H+ <=> Isopentenyl diphosphate + 2 Oxidized ferredoxin + H2O (R05884, EC 1.17.7.4). Catalysed by 4-hydroxy-3-methylbut-2-en-1-yl diphosphate reductase: ispH (KCG34_08835).
8. Isopentenyl diphosphate <=> Dimethylallyl diphosphate. Reaction R01123. No gene is listed for this step.

## C10-C20 isoprenoid biosynthesis, bacteria (module M00364, partly present)
1. Dimethylallyl diphosphate + Isopentenyl diphosphate => Geranyl diphosphate. Dimethylallyl diphosphate + Isopentenyl diphosphate <=> Diphosphate + Geranyl diphosphate (R01658, EC 2.5.1.1). Catalysed by farnesyl diphosphate synthase: KCG34_08840, KCG34_22705.
2. Geranyl diphosphate + Isopentenyl diphosphate => trans,trans-Farnesyl diphosphate. Geranyl diphosphate + Isopentenyl diphosphate <=> Diphosphate + trans,trans-Farnesyl diphosphate (R02003, EC 2.5.1.10). Catalysed by farnesyl diphosphate synthase: KCG34_08840, KCG34_22705.
3. trans,trans-Farnesyl diphosphate + Isopentenyl diphosphate => Geranylgeranyl diphosphate. Reaction R02061. No gene is listed for this step.

## Further reactions
- Acetyl-CoA <=> Acetoacetyl-CoA. 2 Acetyl-CoA <=> CoA + Acetoacetyl-CoA (R00238, EC 2.3.1.16, 2.3.1.9). Catalysed by acetyl-CoA C-acetyltransferase: KCG34_02055, KCG34_04345, KCG34_06275, KCG34_06310, KCG34_09255, KCG34_09475, KCG34_18625, KCG34_20770, KCG34_21260, KCG34_21635.
- trans-Anhydromevalonate 5-phosphate => Isopentenyl phosphate. trans-Anhydromevalonate 5-phosphate <=> Isopentenyl phosphate + CO2 (R12895, EC 4.1.1.126). Catalysed by flavin prenyltransferase: KCG34_16105.
- 1-Hydroxy-2-methyl-2-butenyl 4-diphosphate => Dimethylallyl diphosphate. Dimethylallyl diphosphate + 2 Oxidized ferredoxin + H2O <=> 1-Hydroxy-2-methyl-2-butenyl 4-diphosphate + 2 Reduced ferredoxin + 2 H+ (R08210, EC 1.17.7.4). Catalysed by 4-hydroxy-3-methylbut-2-en-1-yl diphosphate reductase: ispH.
- trans,trans-Farnesyl diphosphate => di-trans,poly-cis-Undecaprenyl diphosphate. trans,trans-Farnesyl diphosphate + 8 Isopentenyl diphosphate <=> di-trans,poly-cis-Undecaprenyl diphosphate + 8 Diphosphate (R06447, EC 2.5.1.31). Catalysed by undecaprenyl diphosphate synthase: uppS (KCG34_01065).
- trans,trans-Farnesyl diphosphate => all-trans-Octaprenyl diphosphate. trans,trans-Farnesyl diphosphate + 5 Isopentenyl diphosphate <=> all-trans-Octaprenyl diphosphate + 5 Diphosphate (R09248, EC 2.5.1.90). Catalysed by octaprenyl-diphosphate synthase: KCG34_09095.

## Compounds on the reference map, across all species
Pyruvate; Acetyl-CoA; D-Glyceraldehyde 3-phosphate; Isopentenyl diphosphate; Dimethylallyl diphosphate; Acetoacetyl-CoA; Geranyl diphosphate; Geranylgeranyl diphosphate; (S)-3-Hydroxy-3-methylglutaryl-CoA; (R)-Mevalonate; trans,trans-Farnesyl diphosphate; (R)-5-Phosphomevalonate; (2E,6E)-Farnesol; (R)-5-Diphosphomevalonate; all-trans-Hexaprenyl diphosphate; cis-1,4-Polyisoprene; 2-trans,6-trans-Farnesal; all-trans-Nonaprenyl diphosphate; all-trans-Octaprenyl diphosphate; all-trans-Heptaprenyl diphosphate; all-trans-Pentaprenyl diphosphate; Protein C-terminal S-farnesyl-L-cysteine; di-trans,poly-cis-Undecaprenyl diphosphate; Protein C-terminal S-farnesyl-L-cysteine methyl ester; Phytyl diphosphate; ditrans,polycis-Polyprenyl diphosphate; Polyprenol; 2-C-Methyl-D-erythritol 4-phosphate; 4-(Cytidine 5'-diphospho)-2-C-methyl-D-erythritol; 2-Phospho-4-(cytidine 5'-diphospho)-2-C-methyl-D-erythritol; 1-Deoxy-D-xylulose 5-phosphate; 2-C-Methyl-D-erythritol 2,4-cyclodiphosphate; 1-Hydroxy-2-methyl-2-butenyl 4-diphosphate; Isoprene; 2-cis,6-trans-Farnesyl diphosphate; all-trans-Decaprenyl diphosphate; trans,octacis-Decaprenyl diphosphate; Farnesylcysteine; 2-cis,6-cis-Farnesyl diphosphate; tritrans,heptacis-Undecaprenyl diphosphate; trans,polycis-Polyprenyl diphosphate; S-Farnesyl protein; trans,trans-Farnesyl phosphate; Isopentenyl phosphate; (R)-Mevalonate 3-phosphate; (R)-Mevalonate 3,5-bisphosphate; trans-Anhydromevalonate 5-phosphate

## Related pathways
- Glycolysis / Gluconeogenesis; Ubiquinone and other terpenoid-quinone biosynthesis; Cysteine and methionine metabolism; Carotenoid biosynthesis; Sesquiterpenoid and triterpenoid biosynthesis
